One subsystem of 2026240.29 (emmamglass/ProbioticsAndWomensHealth), a genome-scale metabolic model of Klebsiella quasivariicola: 21 reactions and 49 genes.
The model file names no subsystems; reactions are grouped by the subsystem or pathway that their identifiers have in BiGG, VMH, KEGG or MetaCyc, so a group may be only a fragment of its pathway.
The model names genes by KEGG entries, such as kqv:B8P98_12385. These are probably homologs, not this organism's own genes.

- (R)-S-Lactoylglutathione <=> GSH + 2-Oxopropanal in the cytosol. (R)-S-Lactoylglutathione methylglyoxal-lyase (isomerizing) (EC 4.4.1.5), encoded by kqv:B8P98_12385 or rpa:RPA1377 or ahn:NCTC12129_02778 or kpv:KPNIH29_13270 or bme:BMEI0164 or rup:DTQ70_09425 or kqu:AVR78_19000 or gym:GYMC10_0573.
- H2O + (R)-S-Lactoylglutathione <=> D-Lactate + GSH + H+ in the cytosol. Glyoxalase Ii (EC 3.1.2.6), encoded by roc:HF520_14930 or plen:EIM92_12925 or kqv:B8P98_18485 or kqv:B8P98_22470 or srg:XF24_00487 or amah:DLM_0435.
- NAD + D-Lactate <=> NADH + Pyruvate + H+ in the cytosol. D-Lactate Dehydrogenase (EC 1.1.1.28), encoded by kpn:KPN_01449 or kva:Kvar_1495.
- CoA + Pyruvate <=> Formate + Acetyl-CoA in the cytosol. Pyruvate Formate Lyase (EC 2.3.1.54), encoded by kqv:B8P98_18605 or psts:E05_10490 or ebu:CUC76_25150 or kqv:B8P98_19330 or kqv:B8P98_18215.
- CoA + Acetyl adenylate <=> AMP + Acetyl-CoA + H+ in the cytosol. Acetyl Adenylate:Coa Acetyltransferase (EC 6.2.1.1), encoded by kqv:B8P98_25820 or hyb:Q5W_03760.
- Acetyl-CoA + Propionate <=> Acetate + Propionyl-CoA in the cytosol. Acetyl-CoA:propanoate CoA-transferase (EC 2.8.3.1), encoded by kpu:KP1_2747.
- Ferricytochrome b1 + H2O + Pyruvate <=> Ferrocytochrome b1 + CO2 + Acetate + 2 H+ in the cytosol. Pyruvate:Ubiquinone Oxidoreductase (EC 1.2.5.1), encoded by kqv:B8P98_18745.
- ATP + Acetate => Acetyl adenylate + PPi in the cytosol. ATP:acetate adenylyltransferase (EC 6.2.1.1), encoded by kqv:B8P98_25820 or hyb:Q5W_03760.
- H2O + Acetyl-CoA + Glyoxalate => CoA + H+ + L-Malate in the cytosol. Malate Synthase (EC 2.3.3.9, 4.1.3.2), encoded by kqv:B8P98_26250.
- L-Malate + NAD <=> NADH + CO2 + Pyruvate in the cytosol. 'malic' enzyme (EC 1.1.1.38, 1.1.1.39), encoded by cyi:CBM981_0512 or kqv:B8P98_13280.
- NTP + Pyruvate <=> NDP + Phosphoenolpyruvate + H+ in the cytosol. NTP:pyruvate O2-phosphotransferase (EC 2.7.1.40), encoded by kqv:B8P98_11735 or kqv:B8P98_10475.
- H2O + CO2 + Phosphoenolpyruvate <=> Phosphate + Oxaloacetate + H+ in the cytosol. Phosphoenolpyruvate Carboxylase (EC 4.1.1.31), encoded by kqv:B8P98_27110.
- Oxaloacetate + H+ => CO2 + Pyruvate in the cytosol. Oxaloacetate Carboxy-Lyase (Pyruvate-Forming) (EC 1.1.1.38, 1.1.1.40, 4.1.1.112), encoded by kqv:B8P98_02665 or kvd:KR75_05725 or kqv:B8P98_23635 or kqv:B8P98_25035 or kqv:B8P98_02660 or kqv:B8P98_23640.
- NADP + L-Malate <=> NADPH + CO2 + Pyruvate in the cytosol. Malate Dehydrogenase (Oxaloacetate Decarboxylating) (Nadp+) (EC 1.1.1.40), encoded by kqv:B8P98_07455.
- 2 Cytochrome c3+ + L-Lactate <=> Pyruvate + 2 H+ + 2 Cytochrome c2+ in the cytosol. L-Lactate Dehydrogenase (Ferricytochrome) (EC 1.1.2.3), encoded by kqv:B8P98_00855 or kqv:B8P98_11685.
- H2O + NAD + 2-Oxopropanal <=> NADH + Pyruvate + 2 H+ in the cytosol. Aldehyde Dehydrogenase (EC 1.2.1.22, 1.2.1.23, 1.2.1.3), encoded by kqv:B8P98_15090.
- H2O + ATP + Pyruvate => Phosphate + AMP + Phosphoenolpyruvate + 3 H+ in the cytosol. ATP:pyruvate, water phosphotransferase (EC 2.7.9.2), encoded by kqv:B8P98_11605.
- FAD + L-Malate <=> Oxaloacetate + FADH2 in the cytosol. (S)-Malate:(acceptor) oxidoreductase (EC 1.1.5.4), encoded by kqv:B8P98_14725 or kpk:A593_22320 or kqv:B8P98_08640.
- D-Lactaldehyde + NAD <=> NADH + H+ + 2-Oxopropanal in the cytosol. D-Lactaldehyde Dehydrogenase (EC 1.1.1.21, 1.1.1.78, 1.1.1.79), encoded by kqv:B8P98_17970 or kqv:B8P98_06310.
- H2O + Acetylphosphate => Phosphate + Acetate + H+ in the cytosol. Acylphosphatase (EC 3.6.1.7), encoded by kqv:B8P98_18295 or pecq:AD017_30410.
- H2O + NAD + L-Lactaldehyde <=> NADH + 2 H+ + L-Lactate in the cytosol. (S)-lactaldehyde:NAD+ oxidoreductase (EC 1.2.1.-, 1.2.1.21, 1.2.1.22), encoded by kqv:B8P98_15090.

Subsystem: Pyruvate metabolism